Organism: Trifolium pratense
Source: MapMan bin assignment (PLAZA 5.0)

Genes assigned to this bin (1):
- TPR.G13386

MapMan bin: RNA biosynthesis > RNA polymerase II-dependent transcription > transcription initiation > TFIIh basal transcription factor complex > core module > component TFB1
Identifier: 15.3.3.5.1.4
Parent bin: RNA biosynthesis > RNA polymerase II-dependent transcription > transcription initiation > TFIIh basal transcription factor complex > core module
